L-serine biosynthesis in Phormidesmis priestleyi ULC007

Class: Amino-acid biosynthesis. Proteins placed by automatic annotation (unreviewed entries).

Sub-pathway: L-serine from 3-phospho-D-glycerate
Step 1 of 3: phosphoglycerate dehydrogenase (EC 1.1.1.95); 2-oxoglutarate reductase (EC 1.1.1.399). Genes: C7B65_05230 (A0A2T1DK33)
  (2R)-3-phosphoglycerate + NAD(+) = 3-phosphooxypyruvate + NADH + H(+) [RHEA:12641]
  (R)-2-hydroxyglutarate + NAD(+) = 2-oxoglutarate + NADH + H(+) [RHEA:49612]
